Organism: Haloechinothrix aidingensis. Proteins placed by automatic annotation (unreviewed entries).

Sub-pathway: (R)-pantoate from 3-methyl-2-oxobutanoate
Step 1 of 2: 3-methyl-2-oxobutanoate hydroxymethyltransferase (EC 2.1.2.11). Genes: panB (H0B56_20425, A0A838AF34)
  (6R)-5,10-methylene-5,6,7,8-tetrahydrofolate + 3-methyl-2-oxobutanoate + H2O = 2-dehydropantoate + (6S)-5,6,7,8-tetrahydrofolate [RHEA:11824]

Sub-pathway: beta-alanine from L-aspartate
Step 1 of 1: aspartate 1-decarboxylase (EC 4.1.1.11). Genes: panD (H0B56_20160, A0A838AEW5)
  L-aspartate + H(+) = beta-alanine + CO2 [RHEA:19497]

Sub-pathway: (R)-pantothenate from (R)-pantoate and beta-alanine
Step 1 of 1: pantoate--beta-alanine ligase (AMP-forming) (EC 6.3.2.1). Genes: panC (H0B56_20165, A0A838AFE4)
  (R)-pantoate + beta-alanine + ATP = (R)-pantothenate + AMP + diphosphate + H(+) [RHEA:10912]

Pathway: (R)-pantothenate biosynthesis (cofactor biosynthesis) in Haloechinothrix aidingensis.
